Organism: Obba rivulosa. Proteins placed by automatic annotation (unreviewed entries).

Other members. Genes: OBBRIDRAFT_798921 (A0A8E2AMM4)

Pathway: glycerol degradation via glycerol kinase pathway (polyol metabolism) in Obba rivulosa.
